Organism: Allobosea lupini. Proteins placed by automatic annotation (unreviewed entries).

Member: enoyl-[acyl-carrier-protein] reductase (NADH) (EC 1.3.1.9). Genes: SAMN04515666_106234 (A0A1H7UDU5), SAMN04515666_11149 (A0A1H7Y6G7)
  a 2,3-saturated acyl-[ACP] + NAD(+) = a (2E)-enoyl-[ACP] + NADH + H(+) [RHEA:10240]
Member: beta-ketoacyl-[acyl-carrier-protein] synthase III (EC 2.3.1.180). Genes: fabH (SAMN04515666_101887, A0A1H7ICS9)
  malonyl-[ACP] + acetyl-CoA + H(+) = 3-oxobutanoyl-[ACP] + CO2 + CoA [RHEA:12080]
Member: 3-hydroxyacyl-[acyl-carrier-protein] dehydratase (EC 4.2.1.59); trans-2-decenoyl-[acyl-carrier-protein] isomerase (EC 5.3.3.14). Genes: fabA (SAMN04515666_11144, A0A1H7Y643)
  a (3R)-hydroxyacyl-[ACP] = a (2E)-enoyl-[ACP] + H2O [RHEA:13097]
  (3R)-hydroxydecanoyl-[ACP] = (2E)-decenoyl-[ACP] + H2O [RHEA:41860]
  (2E)-decenoyl-[ACP] = (3Z)-decenoyl-[ACP] [RHEA:23568]
Member: 3-oxoacyl-[acyl-carrier-protein] reductase (EC 1.1.1.100). Genes: SAMN04515666_101465 (A0A1H7GUF7)
  a (3R)-hydroxyacyl-[ACP] + NADP(+) = a 3-oxoacyl-[ACP] + NADPH + H(+) [RHEA:17397]
Member: beta-ketoacyl-[acyl-carrier-protein] synthase I (EC 2.3.1.41); beta-ketoacyl-[acyl-carrier-protein] synthase II (EC 2.3.1.179). Genes: SAMN04515666_101463 (A0A1H7GU67), SAMN04515666_11082 (A0A1H7XP85)
  a fatty acyl-[ACP] + malonyl-[ACP] + H(+) = a 3-oxoacyl-[ACP] + holo-[ACP] + CO2 [RHEA:22836]
  (9Z)-hexadecenoyl-[ACP] + malonyl-[ACP] + H(+) = 3-oxo-(11Z)-octadecenoyl-[ACP] + holo-[ACP] + CO2 [RHEA:55040]
Other members. Genes: SAMN04515666_10193 (A0A1H7FLM3), acpP (SAMN04515666_101464, A0A1H7GY80)

Pathway: fatty acid biosynthesis (lipid metabolism) in Allobosea lupini.
